# Seita.2G324900 targets

Organism: Setaria italica
Source: PlantRegMap
Method: promoter motif matches that lie in conserved elements or pass the FunTFBS conservation filter

Targets with a functional binding site (FunTFBS) (3):
Seita.3G235100, Seita.7G045400, Seita.8G047400

Targets with a motif in a conserved element (24):
Seita.1G301600, Seita.1G337600, Seita.2G018900, Seita.2G242200, Seita.2G315900, Seita.2G362700, Seita.3G026400, Seita.3G094600, Seita.3G124100, Seita.3G153600, Seita.3G176400, Seita.3G246900, Seita.3G290500, Seita.3G373500, Seita.3G400600, Seita.5G084500, Seita.5G092600, Seita.5G204000, Seita.5G359000, Seita.7G166800, Seita.7G191000, Seita.9G076800, Seita.9G340000, Seita.9G549800
